A KEGG organism pathway
Organism: Paraburkholderia hospita (Prokaryotes > Bacteria > Betaproteobacteria > Paraburkholderia)
Projected from a reference pathway through KEGG orthologs, so not all of it need apply to this organism.

Reaction sequence 1 (genes listed for only part of it)
Step 1: UDP-N-acetyl-alpha-D-glucosamine => UDP-3-O-(3-hydroxytetradecanoyl)-N-acetylglucosamine. (3R)-3-Hydroxytetradecanoyl-[acyl-carrier protein] + UDP-N-acetyl-alpha-D-glucosamine <=> Acyl-carrier protein + UDP-3-O-(3-hydroxytetradecanoyl)-N-acetylglucosamine (R04567, EC 2.3.1.129). Catalysed by UDP-N-acetylglucosamine acyltransferase: C2L64_06650.
Step 2: UDP-3-O-(3-hydroxytetradecanoyl)-N-acetylglucosamine => UDP-3-O-(3-hydroxytetradecanoyl)-D-glucosamine. UDP-3-O-(3-hydroxytetradecanoyl)-N-acetylglucosamine + H2O <=> UDP-3-O-(3-hydroxytetradecanoyl)-D-glucosamine + Acetate (R04587, EC 3.5.1.108). Catalysed by UDP-3-O-[3-hydroxymyristoyl] N-acetylglucosamine deacetylase: C2L64_15870.
Step 3: UDP-3-O-(3-hydroxytetradecanoyl)-D-glucosamine => UDP-2,3-bis(3-hydroxytetradecanoyl)glucosamine. UDP-3-O-(3-hydroxytetradecanoyl)-D-glucosamine + (3R)-3-Hydroxytetradecanoyl-[acyl-carrier protein] <=> UDP-2,3-bis(3-hydroxytetradecanoyl)glucosamine + Acyl-carrier protein (R04550, EC 2.3.1.191). Catalysed by UDP-3-O-[3-hydroxymyristoyl] glucosamine N-acyltransferase: lpxD (C2L64_06640).
Step 4: UDP-2,3-bis(3-hydroxytetradecanoyl)glucosamine => Lipid X. UDP-2,3-bis(3-hydroxytetradecanoyl)glucosamine + H2O <=> UMP + Lipid X (R04549, EC 3.6.1.54). Catalysed by UDP-2,3-diacylglucosamine hydrolase: C2L64_06270.
Step 5: UDP-2,3-bis(3-hydroxytetradecanoyl)glucosamine + Lipid X => Lipid A disaccharide. UDP-2,3-bis(3-hydroxytetradecanoyl)glucosamine + Lipid X <=> UDP + Lipid A disaccharide (R04606, EC 2.4.1.182). Catalysed by lipid-A-disaccharide synthase: C2L64_06655.
Step 6: Lipid A disaccharide => 2,3,2'3'-Tetrakis(3-hydroxytetradecanoyl)-D-glucosaminyl-1,6-beta-D-glucosamine 1,4'-bisphosphate. ATP + Lipid A disaccharide <=> ADP + 2,3,2'3'-Tetrakis(3-hydroxytetradecanoyl)-D-glucosaminyl-1,6-beta-D-glucosamine 1,4'-bisphosphate (R04657, EC 2.7.1.130). Catalysed by tetraacyldisaccharide 4'-kinase: C2L64_02975.
Step 7: 2,3,2'3'-Tetrakis(3-hydroxytetradecanoyl)-D-glucosaminyl-1,6-beta-D-glucosamine 1,4'-bisphosphate => 3-Deoxy-D-manno-octulosonyl-lipid IV(A). 2,3,2'3'-Tetrakis(3-hydroxytetradecanoyl)-D-glucosaminyl-1,6-beta-D-glucosamine 1,4'-bisphosphate + CMP-3-deoxy-D-manno-octulosonate <=> 3-Deoxy-D-manno-octulosonyl-lipid IV(A) + CMP (R04658, EC 2.4.99.12). Catalysed by 3-deoxy-D-manno-octulosonic-acid transferase: C2L64_12700.
Step 8: 3-Deoxy-D-manno-octulosonyl-lipid IV(A) => KDO2-lipid IVA. 3-Deoxy-D-manno-octulosonyl-lipid IV(A) + CMP-3-deoxy-D-manno-octulosonate <=> KDO2-lipid IVA + CMP (R05074, EC 2.4.99.13). Catalysed by 3-deoxy-D-manno-octulosonic-acid transferase: C2L64_12700.
Step 9: KDO2-lipid IVA => Lauroyl-KDO2-lipid IV(A). Dodecanoyl-[acyl-carrier protein] + KDO2-lipid IVA <=> Lauroyl-KDO2-lipid IV(A) + Acyl-carrier protein (R05146, EC 2.3.1.241). Catalysed by Kdo2-lipid IVA lauroyltransferase/acyltransferase: C2L64_00370, C2L64_21160.
Step 10: Lauroyl-KDO2-lipid IV(A) => KDO2-lipid A. Reaction R05075. No gene is listed for this step.

Further reactions
Lipid IVB => Deacyl-lipid IVB. Lipid IVB + H2O <=> Deacyl-lipid IVB + (R)-3-Hydroxymyristic acid (R12198, EC 3.1.1.-). Catalysed by lipid A 3-O-deacylase: C2L64_48340, C2L64_01690.
2,3,2'3'-Tetrakis(3-hydroxytetradecanoyl)-D-glucosaminyl-1,6-beta-D-glucosamine 1,4'-bisphosphate => Deacyl-lipid IVA. 2,3,2'3'-Tetrakis(3-hydroxytetradecanoyl)-D-glucosaminyl-1,6-beta-D-glucosamine 1,4'-bisphosphate + H2O <=> Deacyl-lipid IVA + (R)-3-Hydroxymyristic acid (R12199, EC 3.1.1.-). Catalysed by lipid A 3-O-deacylase: C2L64_48340, C2L64_01690.
KDO2-lipid A => (S)-2-Hydroxymyristate-modified lipid A. KDO2-lipid A + 2-Oxoglutarate + Oxygen <=> (S)-2-Hydroxymyristate-modified lipid A + Succinate + CO2 (R12210, EC 1.14.11.-). Catalysed by beta-hydroxylase: C2L64_48110, C2L64_45750.
D-Arabinose 5-phosphate => 3-Deoxy-D-manno-octulosonate 8-phosphate. 3-Deoxy-D-manno-octulosonate 8-phosphate + Orthophosphate <=> Phosphoenolpyruvate + D-Arabinose 5-phosphate + H2O (R03254, EC 2.5.1.55). Catalysed by 2-dehydro-3-deoxyphosphooctonate aldolase (KDO 8-P synthase): C2L64_06025.
3-Deoxy-D-manno-octulosonate 8-phosphate => 3-Deoxy-D-manno-octulosonate. 3-Deoxy-D-manno-octulosonate 8-phosphate + H2O <=> 3-Deoxy-D-manno-octulosonate + Orthophosphate (R03350, EC 3.1.3.45). Catalysed by 3-deoxy-D-manno-octulosonate 8-phosphate phosphatase (KDO 8-P phosphatase): C2L64_01835.
3-Deoxy-D-manno-octulosonate => CMP-3-deoxy-D-manno-octulosonate. CTP + 3-Deoxy-D-manno-octulosonate <=> Diphosphate + CMP-3-deoxy-D-manno-octulosonate (R03351, EC 2.7.7.38). Catalysed by 3-deoxy-manno-octulosonate cytidylyltransferase (CMP-KDO synthetase): C2L64_02965.
Sedoheptulose 7-phosphate <=> D-glycero-beta-D-manno-Heptose 7-phosphate (R05645, EC 5.3.1.28). Catalysed by D-sedoheptulose 7-phosphate isomerase: C2L64_00645, C2L64_13960.
D-glycero-beta-D-manno-Heptose 7-phosphate => D-glycero-beta-D-manno-Heptose 1,7-bisphosphate. ATP + D-glycero-beta-D-manno-Heptose 7-phosphate <=> ADP + D-glycero-beta-D-manno-Heptose 1,7-bisphosphate (R05646, EC 2.7.1.167). Catalysed by D-glycero-beta-D-manno-heptose-7-phosphate kinase: rfaE1 (C2L64_04170).
D-glycero-beta-D-manno-Heptose 1,7-bisphosphate => D-glycero-beta-D-manno-Heptose 1-phosphate. D-glycero-beta-D-manno-Heptose 1,7-bisphosphate + H2O <=> D-glycero-beta-D-manno-Heptose 1-phosphate + Orthophosphate (R05647, EC 3.1.3.82). Catalysed by D-glycero-D-manno-heptose 1,7-bisphosphate phosphatase: C2L64_13950, C2L64_02255.
D-glycero-beta-D-manno-Heptose 1-phosphate => ADP-D-glycero-beta-D-manno-heptose. ATP + D-glycero-beta-D-manno-Heptose 1-phosphate <=> Diphosphate + ADP-D-glycero-beta-D-manno-heptose (R05644, EC 2.7.7.70). Catalysed by D-glycero-beta-D-manno-heptose 1-phosphate adenylyltransferase: rfaE2 (C2L64_01275).
ADP-D-glycero-beta-D-manno-heptose <=> ADP-L-glycero-beta-D-manno-heptose (R05176, EC 5.1.3.20). Catalysed by ADP-L-glycero-D-manno-heptose 6-epimerase: rfaD (C2L64_04175).
Sedoheptulose 7-phosphate <=> D-glycero-alpha-D-manno-Heptose 7-phosphate (R09769, EC 5.3.1.28). Catalysed by D-sedoheptulose 7-phosphate isomerase: C2L64_00645, C2L64_13960.
D-glycero-alpha-D-manno-Heptose 7-phosphate => D-glycero-alpha-D-manno-Heptose 1,7-bisphosphate. D-glycero-alpha-D-manno-Heptose 7-phosphate + ATP <=> D-glycero-alpha-D-manno-Heptose 1,7-bisphosphate + ADP (R09770, EC 2.7.1.168). Catalysed by D-glycero-alpha-D-manno-heptose-7-phosphate kinase: C2L64_13965.
D-glycero-alpha-D-manno-Heptose 1,7-bisphosphate => D-glycero-alpha-D-manno-Heptose 1-phosphate. D-glycero-alpha-D-manno-Heptose 1,7-bisphosphate + H2O <=> D-glycero-alpha-D-manno-Heptose 1-phosphate + Orthophosphate (R09771, EC 3.1.3.83). Catalysed by D-glycero-D-manno-heptose 1,7-bisphosphate phosphatase: C2L64_13950, C2L64_02255.
Octadecanoyl-[acyl-carrier protein] + H. pylori KDO2-lipid IVA <=> Stearoyl-KDO2-lipid IVA + Acyl-carrier protein (R12193, EC 2.3.1.-). Catalysed by Kdo2-lipid IVA lauroyltransferase/acyltransferase: C2L64_00370, C2L64_21160.
D-Arabinose 5-phosphate <=> D-Ribulose 5-phosphate (R01530, EC 5.3.1.13). Catalysed by arabinose-5-phosphate isomerase: C2L64_01840.
3-Deoxy-D-manno-octulosonyl-lipid IV(A) + CMP-3-deoxy-D-manno-octulosonate <=> Di[3-deoxy-D-manno-octulosonyl]-lipid IV(A) + CMP (R06285, EC 2.4.99.13). Catalysed by 3-deoxy-D-manno-octulosonic-acid transferase: C2L64_12700.
D-glycero-alpha-D-manno-Heptose 1-phosphate + GTP <=> GDP-D-glycero-alpha-D-manno-heptose + Diphosphate (R09772, EC 2.7.7.71). Catalysed by D-glycero-alpha-D-manno-heptose 1-phosphate guanylyltransferase: C2L64_13955.

Other genes on the map
waaC (C2L64_03650): lipopolysaccharide heptosyltransferase I [K02841; EC 2.4.99.23]
waaC (C2L64_12710): lipopolysaccharide heptosyltransferase I [K02841; EC 2.4.99.23]
waaF (C2L64_02515): lipopolysaccharide heptosyltransferase II [K02843; EC 2.4.99.24]
C2L64_31470: glycosyl transferase [K02849; EC 2.4.99.25]
C2L64_28255: glycosyltransferase family 1 protein [K00713; EC 2.4.1.-]
C2L64_11735: O-antigen ligase domain-containing protein [K02847; EC 2.4.99.26]

The pathway described above: Lipopolysaccharide biosynthesis - Paraburkholderia hospita
KEGG pathway phs00540
Class: Metabolism > Glycan biosynthesis and metabolism
